Glycine biosynthesis in Dyella choica

Class: Amino-acid biosynthesis. Proteins placed by automatic annotation (unreviewed entries).

Sub-pathway: glycine from L-serine
Step 1 of 1: glycine hydroxymethyltransferase (EC 2.1.2.1). Genes: glyA (EKH80_18890, A0A3S0PJM7)
  (6R)-5,10-methylene-5,6,7,8-tetrahydrofolate + glycine + H2O = (6S)-5,6,7,8-tetrahydrofolate + L-serine [RHEA:15481]
